A KEGG organism pathway
Organism: Oreochromis niloticus (Nile tilapia) (Eukaryotes > Animals > Fishes > other Teleostei)
Genes are placed on KEGG's reference pathway by orthology. The organism may not use every step.

## Reactions
1-Methylxanthine => 1-Methyluric acid. 1-Methylxanthine + H2O + Oxygen <=> 1-Methyluric acid + Hydrogen peroxide (R07942, EC 1.17.3.2). Catalysed by xanthine dehydrogenase/oxidase: xdh (100706331).
1,3,7-Trimethyluric acid => 3,6,8-Trimethylallantoin. 1,3,7-Trimethyluric acid + Oxygen + 2 H2O <=> 3,6,8-Trimethylallantoin + CO2 + Hydrogen peroxide (R07981, EC 1.7.3.3). Catalysed by urate oxidase: uox (100711225).
1,7-Dimethylxanthine <=> 5-Acetylamino-6-formylamino-3-methyluracil (R07940, EC 2.3.1.5). Catalysed by arylamine N-acetyltransferase: 100704032, nat1 (100704303).
1,7-Dimethylxanthine => 1,7-Dimethyluric acid. 1,7-Dimethylxanthine + Oxygen + H2O <=> 1,7-Dimethyluric acid + Hydrogen peroxide (R07977, EC 1.17.3.2). Catalysed by xanthine dehydrogenase/oxidase: xdh.
Theobromine => 3,7-Dimethyluric acid. Theobromine + H2O + Oxygen <=> 3,7-Dimethyluric acid + Hydrogen peroxide (R07978, EC 1.17.3.2). Catalysed by xanthine dehydrogenase/oxidase: xdh.
7-Methylxanthine => 7-Methyluric acid. 7-Methylxanthine + Oxygen + H2O <=> 7-Methyluric acid + Hydrogen peroxide (R07979, EC 1.17.3.2). Catalysed by xanthine dehydrogenase/oxidase: xdh.

Name of this pathway: Caffeine metabolism - Oreochromis niloticus (Nile tilapia)
KEGG pathway onl00232
Class: Metabolism > Biosynthesis of other secondary metabolites
